(R)-mevalonate degradation in Corallococcus coralloides DSM 2259

Class: Metabolic intermediate metabolism. Proteins placed by automatic annotation (unreviewed entries).

Sub-pathway: (S)-3-hydroxy-3-methylglutaryl-CoA from (R)-mevalonate
Step 1 of 1: hydroxymethylglutaryl-CoA reductase (EC 1.1.1.88). Genes: mvaA (COCOR_02446, H8MPJ9)
  (R)-mevalonate + 2 NAD(+) + CoA = (3S)-3-hydroxy-3-methylglutaryl-CoA + 2 NADH + 2 H(+) [RHEA:14833]
